Acyl-CoA synthetase pathway

Organism: Cicer arietinum
Source: Plant Reactome R-CAR-1119623

Inferred computationally, by protein orthology, from the curated rice pathway; names of forms and residue numbers follow that pathway's proteins.

Parent pathway: Fatty acid and lipid metabolism

Steps:

Step 1. a fatty acid+coenzyme A+ATP->a fatty acyl CoA+diphosphate+AMP
Inputs: a fatty acid + CoA-SH + ATP
Outputs: FACoA + PPi + AMP
Takes place in: cytosol
Enzyme or catalyst: Homologues of Long-chain-fatty-acid--CoA ligase (LOC_OS12G07110.1), long-chain fatty acid-CoA ligase activity (EC 6.2.1.3)
Where:
  a fatty acid = fatty acid
  CoA-SH = coenzyme A(4-)
  FACoA = fatty acyl-CoA(4-)
  Homologues of Long-chain-fatty-acid--CoA ligase (LOC_OS12G07110.1) = any of Ca_13132, Ca_12668

Genes (2): Ca_12668, Ca_13132